γ-glutamyl cycle

Organism: Micromonas pusilla CCMP1545
Source: MpusillaCyc enzyme list, placed on PMN pathways by enzyme name (computationally predicted pathway/genome database)

Reactions in order:
1. L-cysteinylglycine + H2O => L-cysteine + glycine (EC 3.4.13.18; RXN-6622)
   no enzyme is linked to this step in the database
   follows step 5
2. 5-oxo-L-proline + 2 H2O + ATP => H+ + L-glutamate + phosphate + ADP (EC 3.5.2.9; 5-OXOPROLINASE-ATP-HYDROLYSING-RXN)
   enzyme: 5-oxoprolinase, encoded by MICPUC2.EUGENE.0000110454
   follows step 6
[glutathione biosynthesis]
3. L-glutamate + L-cysteine + ATP => γ-L-glutamyl-L-cysteine + ADP + phosphate + H+ (EC 6.3.2.2; GLUTCYSLIG-RXN)
   no enzyme is linked to this step in the database
4. glycine + γ-L-glutamyl-L-cysteine + ATP => glutathione + ADP + phosphate + H+ (EC 6.3.2.3; GLUTATHIONE-SYN-RXN)
   enzyme: glutathione synthetase, encoded by MICPUC2.E_GW1.6.74.1
5. glutathione + a proteinogenic amino acid => an α-(γ-L-glutamyl)-L-amino acid + L-cysteinylglycine (EC 2.3.2.2; RXN-6601)
   enzyme: gamma-glutamyltranspeptidase, encoded by MICPUC2.EUGENE.0000030406
6. an α-(γ-L-glutamyl)-L-amino acid => an L-amino acid + 5-oxo-L-proline (EC 4.3.2.9; GAMMA-GLUTAMYLCYCLOTRANSFERASE-RXN)
   no enzyme is linked to this step in the database

Genes (3): MICPUC2.EUGENE.0000110454, MICPUC2.E_GW1.6.74.1, MICPUC2.EUGENE.0000030406

Identifier: PWY-4041
Synonyms: glutathione metabolism
Pathway class: Reductant Biosynthesis
Sub-pathways: glutathione biosynthesis
Evidence in the reference record: computational

Summary (from the reference record of this pathway):
General background: The γ-glutamyl cycle has long been regarded as a glutathione-dependent amino acid transport system across membranes into cells such as L-cysteine, L-methionine, and L-glutamine [PMID 5274454]. Others have considered the cycle as a producer of extracellular signals, i.e. gamma-glutamyl amino acids, that are converted, for example to 5-oxoproline, which activates uptake and/or metabolism of amino acids [PMID 2575355]. In either case it has been demonstrated that the γ-glutamyl cycle links the intracellular glutathione biosynthesis and the consumption of glutathione, which represents the major thiol and reductant in eukaryotic organisms. About the pathway: The first step in the cycle comprises the formation of γ-glutamyl amino acids by cleaving the γ-peptide bond between glutamate and cysteine. The enzyme(s), i.e. γ-glutamyltransferase (GGT - syn. γ-glutamyl transpeptidase, EC 2.3.2.2) has been identified and partially characterized in Arabidopsis thaliana. It has been shown that the two identified genes encoding GGT are differentially expressed indicating variant functions in special tissues [PMID 17316175]. The following steps catalyzed by γ-glutamylcyclotransferase and 5-oxoprolinase producing 5-oxoproline and L-glutamate, respectively. Those enzymes have not yet been characterized in Arabidopsis, but have been shown to be present in plants [PMID 9601076] [PMID 7445678] [PMID 16660609] [PMID 11302195]. The final steps to close the cycle are carried out by glutamate-cysteine ligase and glutathione-synthase. The formation of the amide linkage between cycsteine and glutamate is catalyzed by the glutamate-cysteine ligase; the reaction has been regarded as rate-limiting step in the formation of glutathione and was characterized in Arabidopsis thaliana [PMID 1112810] [PMID 7937837]. Glutathione synthetase is a physiological dimer and catalyzes the ATP-dependent conversion of L-γ-glutamylcysteine to glutathione. The enzyme has been found and characterized in Arabidopsis confirming its molecular function by recombinant expressed protein and functional complementation of glutathione synthase deficient heterologous organisms [PMID 8612643] [PMID 8914526] [PMID 15302873].
